Pathway: Porphyrin metabolism - Aquabacter sp. L1I39
KEGG pathway aqi00860
Organism: Aquabacter sp. L1I39 (Prokaryotes > Bacteria > Alphaproteobacteria > Aquabacter)
Projected from a reference pathway through KEGG orthologs, so not all of it need apply to this organism.
Class: Metabolism > Metabolism of cofactors and vitamins

Cobalamin biosynthesis, aerobic, uroporphyrinogen III => precorrin 2 => cobyrinate a,c-diamide (module M00925, partly present):
Step 1: Uroporphyrinogen III => Precorrin 2. 2 S-Adenosyl-L-methionine + Uroporphyrinogen III <=> 2 S-Adenosyl-L-homocysteine + Precorrin 2 (R03194, EC 2.1.1.107). Catalysed by uroporphyrin-III C-methyltransferase / precorrin-2 dehydrogenase / sirohydrochlorin ferrochelatase: cobA (J5J86_07085).
Step 2: Precorrin 2 => Precorrin 3A. S-Adenosyl-L-methionine + Precorrin 2 <=> S-Adenosyl-L-homocysteine + Precorrin 3A + H+ (R03948, EC 2.1.1.130). Catalysed by precorrin-2/cobalt-factor-2 C20-methyltransferase: J5J86_10030.
Step 3: Precorrin 3A => Precorrin 3B. Precorrin 3A + Oxygen + NADH + H+ <=> Precorrin 3B + NAD+ + H2O (R05217, EC 1.14.13.83). Catalysed by precorrin-3B synthase: J5J86_10040.
Step 4: Precorrin 3B => Precorrin 4. S-Adenosyl-L-methionine + Precorrin 3B <=> S-Adenosyl-L-homocysteine + Precorrin 4 (R05180, EC 2.1.1.131). Catalysed by precorrin-3B C17-methyltransferase / cobalt-factor III methyltransferase: cobJ (J5J86_10025).
Step 5: Precorrin 4 => Precorrin 5. S-Adenosyl-L-methionine + Precorrin 4 <=> S-Adenosyl-L-homocysteine + Precorrin 5 (R05181, EC 2.1.1.133). Catalysed by precorrin-4/cobalt-precorrin-4 C11-methyltransferase: cobM (J5J86_10010).
Step 6: Precorrin 5 => Precorrin 6X. Precorrin 6X + Acetate + S-Adenosyl-L-homocysteine <=> Precorrin 5 + S-Adenosyl-L-methionine + H2O (R05219, EC 2.1.1.152). Catalysed by precorrin-6A synthase: cobF (J5J86_10000).
Step 7: Precorrin 6X => Precorrin 6Y. Precorrin 6Y + NADP+ <=> Precorrin 6X + NADPH + H+ (R05150, EC 1.3.1.54). Catalysed by precorrin-6A/cobalt-precorrin-6A reductase: J5J86_10020.
Step 8: Precorrin 6Y => Precorrin 8X. 2 S-Adenosyl-L-methionine + Precorrin 6Y <=> 2 S-Adenosyl-L-homocysteine + Precorrin 8X + CO2 (R05149, EC 2.1.1.132). Catalysed by precorrin-6B C5,15-methyltransferase / cobalt-precorrin-6B C5,C15-methyltransferase: cbiE (J5J86_10015).
Step 9: Precorrin 8X <=> Hydrogenobyrinate (R05177, EC 5.4.99.61). Catalysed by precorrin-8X/cobalt-precorrin-8 methylmutase: J5J86_10035.
Step 10: Hydrogenobyrinate => Hydrogenobyrinate a,c diamide. Hydrogenobyrinate + 2 L-Glutamine + 2 ATP + 2 H2O <=> Hydrogenobyrinate a,c diamide + 2 Orthophosphate + 2 L-Glutamate + 2 ADP (R05224, EC 6.3.5.9). Catalysed by cobyrinic acid a,c-diamide synthase: J5J86_10005.
Step 11: Hydrogenobyrinate a,c diamide => Cob(II)yrinate a,c diamide. Hydrogenobyrinate a,c diamide + Cobalt ion + ATP + H2O <=> Cob(II)yrinate a,c diamide + Orthophosphate + ADP + H+ (R05227, EC 6.6.1.2). Catalysed by cobaltochelatase CobN: cobN (J5J86_10045); cobaltochelatase CobS: cobS (J5J86_02285); cobaltochelatase CobT: cobT (J5J86_02290).

Cobalamin biosynthesis, anaerobic, uroporphyrinogen III => sirohydrochlorin => cobyrinate a,c-diamide (module M00924, partly present):
Step 1: Uroporphyrinogen III => Precorrin 2. Reaction R03194 (cobA), as in step 1 of module M00925.
Step 2: Precorrin 2 => Sirohydrochlorin. Precorrin 2 + NAD+ <=> Sirohydrochlorin + NADH + H+ (R03947, EC 1.3.1.76). Catalysed by uroporphyrin-III C-methyltransferase / precorrin-2 dehydrogenase / sirohydrochlorin ferrochelatase: cobA.
Step 3: Sirohydrochlorin => Cobalt-sirohydrochlorin. Reaction R05807. No gene is listed for this step.
Step 4: Cobalt-sirohydrochlorin => Cobalt-factor III. Cobalt-sirohydrochlorin + S-Adenosyl-L-methionine <=> Cobalt-factor III + S-Adenosyl-L-homocysteine (R05808, EC 2.1.1.151). Catalysed by precorrin-2/cobalt-factor-2 C20-methyltransferase: J5J86_10030.
Step 5: Cobalt-factor III => Cobalt-precorrin 4. S-Adenosyl-L-methionine + Cobalt-factor III + Reduced acceptor <=> S-Adenosyl-L-homocysteine + Cobalt-precorrin 4 + Acceptor (R11580, EC 2.1.1.272). Catalysed by precorrin-3B C17-methyltransferase / cobalt-factor III methyltransferase: cobJ.
Step 6: Cobalt-precorrin 4 => Cobalt-precorrin 5A. Cobalt-precorrin 4 + S-Adenosyl-L-methionine <=> Cobalt-precorrin 5A + S-Adenosyl-L-homocysteine (R05810, EC 2.1.1.271). Catalysed by precorrin-4/cobalt-precorrin-4 C11-methyltransferase: cobM.
Step 7: Cobalt-precorrin 5A => Cobalt-precorrin 5B. Reaction R07772. No gene is listed for this step.
Step 8: Cobalt-precorrin 5B => Cobalt-precorrin 6. Reaction R07773. No gene is listed for this step.
Step 9: Cobalt-precorrin 6 => Cobalt-dihydro-precorrin 6. Cobalt-precorrin 6 + NADH + H+ <=> Cobalt-dihydro-precorrin 6 + NAD+ (R05812, EC 1.3.1.106). Catalysed by precorrin-6A/cobalt-precorrin-6A reductase: J5J86_10020.
Step 10: Cobalt-dihydro-precorrin 6 => Cobalt-precorrin 7. Cobalt-dihydro-precorrin 6 + S-Adenosyl-L-methionine <=> Cobalt-precorrin 7 + S-Adenosyl-L-homocysteine + CO2 (R07774, EC 2.1.1.196). Catalysed by precorrin-6B C5,15-methyltransferase / cobalt-precorrin-6B C5,C15-methyltransferase: cbiE.
Step 11: Cobalt-precorrin 7 => Cobalt-precorrin 8. Cobalt-precorrin 7 + S-Adenosyl-L-methionine <=> Cobalt-precorrin 8 + S-Adenosyl-L-homocysteine (R07775, EC 2.1.1.289). Catalysed by precorrin-6B C5,15-methyltransferase / cobalt-precorrin-6B C5,C15-methyltransferase: cbiE.
Step 12: Cobalt-precorrin 8 <=> Cobyrinate (R05814, EC 5.4.99.60). Catalysed by precorrin-8X/cobalt-precorrin-8 methylmutase: J5J86_10035.
Step 13: Cobyrinate => Cob(II)yrinate a,c diamide. Cobyrinate + 2 L-Glutamine + 2 ATP + 2 H2O <=> Cob(II)yrinate a,c diamide + 2 L-Glutamate + 2 ADP + 2 Orthophosphate (R05815, EC 6.3.5.11). Catalysed by cobyrinic acid a,c-diamide synthase: J5J86_10005.

Heme biosynthesis, plants and bacteria, glutamate => heme (module M00121, partly present):
Step 1: L-Glutamate => L-Glutamyl-tRNA(Glu). tRNA(Glu) + L-Glutamate + ATP <=> L-Glutamyl-tRNA(Glu) + Diphosphate + AMP (R05578, EC 6.1.1.17). Catalysed by glutamyl-tRNA synthetase: J5J86_09485, J5J86_17870.
Step 2: L-Glutamyl-tRNA(Glu) => (S)-4-Amino-5-oxopentanoate. Reaction R04109. No gene is listed for this step.
Step 3: (S)-4-Amino-5-oxopentanoate => 5-Aminolevulinate. 5-Aminolevulinate <=> (S)-4-Amino-5-oxopentanoate (R02272, EC 5.4.3.8). Catalysed by glutamate-1-semialdehyde 2,1-aminomutase: J5J86_10825.
Step 4: 5-Aminolevulinate => Porphobilinogen. 2 5-Aminolevulinate <=> Porphobilinogen + 2 H2O (R00036, EC 4.2.1.24). Catalysed by porphobilinogen synthase: hemB (J5J86_16525).
Step 5: Porphobilinogen => Hydroxymethylbilane. 4 Porphobilinogen + H2O <=> Hydroxymethylbilane + 4 Ammonia (R00084, EC 2.5.1.61). Catalysed by hydroxymethylbilane synthase: hemC (J5J86_20220).
Step 6: Hydroxymethylbilane => Uroporphyrinogen III. Hydroxymethylbilane <=> Uroporphyrinogen III + H2O (R03165, EC 4.2.1.75). Catalysed by uroporphyrinogen-III synthase: J5J86_20215.
Step 7: Uroporphyrinogen III => Coproporphyrinogen III. Uroporphyrinogen III <=> Coproporphyrinogen III + 4 CO2 (R03197, EC 4.1.1.37). Catalysed by uroporphyrinogen decarboxylase: J5J86_07930.
Step 8: Coproporphyrinogen III => Protoporphyrinogen IX. Coproporphyrinogen III + Oxygen <=> Protoporphyrinogen IX + 2 CO2 + 2 H2O (R03220, EC 1.3.3.3). Catalysed by coproporphyrinogen III oxidase: hemF (J5J86_21975). Alternatively: Coproporphyrinogen III + 2 S-Adenosyl-L-methionine <=> Protoporphyrinogen IX + 2 CO2 + 2 L-Methionine + 2 5'-Deoxyadenosine (R06895, EC 1.3.98.3). Catalysed by oxygen-independent coproporphyrinogen III oxidase: hemN (J5J86_07750).
Step 9: Protoporphyrinogen IX => Protoporphyrin. Reaction R03222 or R09489 or R12605. No gene is listed for this step.
Step 10: Protoporphyrin => Heme. Protoporphyrin + Fe2+ <=> Heme + 2 H+ (R00310, EC 4.98.1.1). Catalysed by protoporphyrin/coproporphyrin ferrochelatase: J5J86_13445.

Cobalamin biosynthesis, cobyrinate a,c-diamide => cobalamin (module M00122, partly present):
Step 1: Cob(II)yrinate a,c diamide => Adenosyl cobyrinate a,c diamide. 2 ATP + 2 Cob(II)yrinate a,c diamide + [Reduced NADPH---hemoprotein reductase] <=> 2 Triphosphate + 2 Adenosyl cobyrinate a,c diamide + [Oxidized NADPH---hemoprotein reductase] (R12184, EC 2.5.1.17). Catalysed by cob(I)alamin adenosyltransferase: J5J86_08095; cob(I)alamin adenosyltransferase: cobO (J5J86_10065).
Step 2: Adenosyl cobyrinate a,c diamide => Adenosyl cobyrinate hexaamide. Adenosyl cobyrinate a,c diamide + 4 L-Glutamine + 4 ATP + 4 H2O <=> Adenosyl cobyrinate hexaamide + 4 L-Glutamate + 4 Orthophosphate + 4 ADP (R05225, EC 6.3.5.10). Catalysed by adenosylcobyric acid synthase: J5J86_10070.
Step 3: Adenosyl cobyrinate hexaamide => Adenosyl cobinamide. ATP + Adenosyl cobyrinate hexaamide + (R)-1-Aminopropan-2-ol <=> ADP + Orthophosphate + Adenosyl cobinamide (R07302, EC 6.3.1.10). Catalysed by adenosylcobinamide-phosphate synthase: cobD (J5J86_09995).
Step 4: Adenosyl cobinamide => Adenosyl cobinamide phosphate. Adenosyl cobinamide + ATP <=> Adenosyl cobinamide phosphate + ADP (R05221, EC 2.7.1.156). Catalysed by adenosylcobinamide kinase / adenosylcobinamide-phosphate guanylyltransferase: cobU (J5J86_17740). Alternatively: Adenosyl cobinamide + GTP <=> Adenosyl cobinamide phosphate + GDP (R06558, EC 2.7.1.156). Catalysed by adenosylcobinamide kinase / adenosylcobinamide-phosphate guanylyltransferase: cobU.
- Alternative to steps 3-4: Adenosyl cobyrinate hexaamide => Adenosyl cobinamide phosphate. Adenosyl cobyrinate hexaamide + D-1-Aminopropan-2-ol O-phosphate + ATP <=> Adenosyl cobinamide phosphate + ADP + Orthophosphate (R06529, EC 6.3.1.10). Catalysed by adenosylcobinamide-phosphate synthase: cobD.
Step 5: Adenosyl cobinamide phosphate => Adenosine-GDP-cobinamide. Adenosyl cobinamide phosphate + GTP <=> Adenosine-GDP-cobinamide + Diphosphate (R05222, EC 2.7.7.62). Catalysed by adenosylcobinamide kinase / adenosylcobinamide-phosphate guanylyltransferase: cobU.
Step 6: New starting compound: Dimethylbenzimidazole => N1-(5-Phospho-alpha-D-ribosyl)-5,6-dimethylbenzimidazole. Nicotinate D-ribonucleotide + Dimethylbenzimidazole <=> Nicotinate + N1-(5-Phospho-alpha-D-ribosyl)-5,6-dimethylbenzimidazole + H+ (R04148, EC 2.4.2.21). Catalysed by nicotinate-nucleotide--dimethylbenzimidazole phosphoribosyltransferase: cobT (J5J86_16105).
Step 7: N1-(5-Phospho-alpha-D-ribosyl)-5,6-dimethylbenzimidazole => alpha-Ribazole. Reaction R04594. No gene is listed for this step.
Step 8: Adenosine-GDP-cobinamide + alpha-Ribazole => Cobamide coenzyme. Cobamide coenzyme + GMP <=> Adenosine-GDP-cobinamide + alpha-Ribazole (R05223, EC 2.7.8.26). Catalysed by adenosylcobinamide-GDP ribazoletransferase: cobS (J5J86_16780).

Further reactions:
- Coproporphyrin III => Fe-coproporphyrin III. Fe-coproporphyrin III + 2 H+ <=> Coproporphyrin III + Fe2+ (R11329, EC 4.99.1.9). Catalysed by protoporphyrin/coproporphyrin ferrochelatase: J5J86_13445.
- Glycine => 5-Aminolevulinate. Succinyl-CoA + Glycine <=> 5-Aminolevulinate + CoA + CO2 (R00830, EC 2.3.1.37). Catalysed by 5-aminolevulinate synthase: hemA (J5J86_01915).
- Sirohydrochlorin => Siroheme. Siroheme + 2 H+ <=> Fe2+ + Sirohydrochlorin (R02864, EC 4.99.1.4). Catalysed by uroporphyrin-III C-methyltransferase / precorrin-2 dehydrogenase / sirohydrochlorin ferrochelatase: cobA.
- Cob(I)yrinate a,c diamide => Adenosyl cobyrinate a,c diamide. Cob(I)yrinate a,c diamide + ATP <=> Adenosyl cobyrinate a,c diamide + Triphosphate (R05220, EC 2.5.1.17). Catalysed by cob(I)alamin adenosyltransferase: J5J86_08095; cob(I)alamin adenosyltransferase: cobO.
- Uroporphyrinogen I => Coproporphyrinogen I. Uroporphyrinogen I <=> Coproporphyrinogen I + 4 CO2 (R04972, EC 4.1.1.37). Catalysed by uroporphyrinogen decarboxylase: J5J86_07930.
- Fe2+ => Fe3+. Oxygen + 4 Fe2+ + 4 H+ <=> 4 Fe3+ + 2 H2O (R00078, EC 1.16.3.1). Catalysed by bacterioferritin: bfr (J5J86_17695).
- Heme => Heme O. Heme + H2O + trans,trans-Farnesyl diphosphate <=> Heme O + Diphosphate (R07411, EC 2.5.1.141). Catalysed by heme o synthase: J5J86_13165.
- Heme O => Heme A. Heme O + H2O + 2 Acceptor <=> Heme A + 2 Reduced acceptor (R07412, EC 1.17.99.9). Catalysed by heme a synthase: J5J86_16840.
- Heme => Biliverdin-IX-delta + Fe2+. Heme + 3 Reduced acceptor + 3 Oxygen <=> Biliverdin-IX-delta + CO + Fe2+ + 3 Acceptor + 3 H2O (R11816, EC 1.14.99.58). Catalysed by heme oxygenase (biliverdin-IX-beta and delta-forming): J5J86_03155.
- Heme => Biliverdin-IX-beta + Fe2+. Heme + 3 Reduced acceptor + 3 Oxygen <=> Biliverdin-IX-beta + CO + Fe2+ + 3 Acceptor + 3 H2O (R11817, EC 1.14.99.58). Catalysed by heme oxygenase (biliverdin-IX-beta and delta-forming): J5J86_03155.
- Cob(I)alamin => Cobamide coenzyme. ATP + Cob(I)alamin <=> Triphosphate + Cobamide coenzyme (R01492, EC 2.5.1.17). Catalysed by cob(I)alamin adenosyltransferase: J5J86_08095; cob(I)alamin adenosyltransferase: cobO.
- Cobinamide => Adenosyl cobinamide. ATP + Cobinamide <=> Triphosphate + Adenosyl cobinamide (R07268, EC 2.5.1.17). Catalysed by cob(I)alamin adenosyltransferase: J5J86_08095; cob(I)alamin adenosyltransferase: cobO.
